# Morphine addiction - Bos indicus (zebu cattle)
KEGG pathway biu05032
Organism: Bos indicus (zebu cattle) (Eukaryotes > Animals > Mammals > Artiodactyla)
Genes are placed on KEGG's reference pathway by orthology. The organism may not use every step.
Class: Human Diseases > Substance dependence

Morphine is an alkaloid from the plant extracts of opium poppy. Although morphine is highly effective for the treatment of pain, it is also known to be intensely addictive. We now know that the most important brain-reward circuit involves dopamine (DA) -containing neurons in the ventral tegmental area (VTA) of the midbrain and their target areas in the limbic forebrain, in particular, the nucleus accumbens (NAc) and frontal regions of cerebral cortex. Morphine can cause indirect excitation of VTA dopamine neurons by reducing inhibitory synaptic transmission mediated by GABAergic neurons. The chronic use of morphine is characterized by adaptive changes in neurons and neuronal communication; such adaptations (e.g., 'superactivation' of adenylyl cyclase) must underlie altered behaviour associated with morphine dependence and withdrawal syndrome, as well as drug-induced craving and relapse to drug use.

[Interactions and regulation (reference wiring, genes placed by orthology)]
- 4-Aminobutanoate activates GABRA3 group (GABRA3, GABRA2, GABRA4, GABRA6, GABRA1, GABRA5, GABRB1, GABRB2, GABRB3, GABRG1, GABRG2, GABRG3, GABRD, GABRE, GABRQ, GABRP, GABRR3, GABRR1, GABRR2, 109561115 [GABRA]) and GABBR2/GABBR1.
- GABBR2/GABBR1 activates GNAI3 group (GNAI3, GNAI1, GNAI2, GNAO1, GNB1, GNB2, GNB3, GNB4, GNB5, GNG3, GNG4, GNG5, GNG7, GNG8, GNG11, GNG12, GNG14, GNG13, GNGT1, GNGT2, 109556958 [GNG11]).
- GNAI3 group activates KCNJ6.
- Morphine sulfate (USP)/Morphine hydrochloride hydrate (JP19)/Morphine (BAN) activates OPRM1.
- OPRM1 activates GNAI3 group.
- GNAI3 group activates KCNJ3 group (KCNJ3, KCNJ6, KCNJ9, KCNJ5).
- GNAI3 group inhibits ADCY1 group (ADCY1, ADCY2, ADCY3, ADCY4, ADCY5, ADCY6, ADCY7, ADCY8, ADCY9) and CACNA1A.
- ADCY1 group activates 3',5'-Cyclic AMP.
- 3',5'-Cyclic AMP activates PRKACB/PRKACA.
- GRK2 group (GRK2, GRK3, GRK5, GRK4, GRK6) activates OPRM1 by phosphorylation.
- OPRM1 activates 109567291 [GNAS]/109567292 [GNAS].
- GNAI3 group activates ADCY1 group.
- PRKACB/PRKACA activates GNAI3 group by phosphorylation.
- 109567291 [GNAS]/109567292 [GNAS] activates ADCY1 group.
- Dopamine activates DRD1.
- DRD1 activates 109567291 [GNAS]/109567292 [GNAS].
- ARRB1/ARRB2 binds OPRM1.
- PRKCA/PRKCB/PRKCG activates ADCY1 group.
- PRKCA/PRKCB/PRKCG activates GNAI3 group by phosphorylation.

[Genes]
- GRK2 (109554452): beta-adrenergic receptor kinase 1 [K00910; EC 2.7.11.15]
- GRK3 (109571286): beta-adrenergic receptor kinase 2 isoform X1 [K00910; EC 2.7.11.15]
- PRKCA (109573366): protein kinase C alpha type [K02677; EC 2.7.11.13]
- DRD1 (109564446): D(1A) dopamine receptor [K04144]
- OPRM1 (109564066): mu-type opioid receptor isoform X1 [K04215]
- CACNA1A (109560900): LOW QUALITY PROTEIN: voltage-dependent P/Q-type calcium channel subunit alpha-1A [K04344]
- PRKACB (109556827): LOW QUALITY PROTEIN: cAMP-dependent protein kinase catalytic subunit beta [K04345; EC 2.7.11.11]
- PRKACA (109561498): cAMP-dependent protein kinase catalytic subunit alpha [K04345; EC 2.7.11.11]
- GNG12 (109556175): guanine nucleotide-binding protein G(I)/G(S)/G(O) subunit gamma-12 [K04347]
- GNG14 (109561546): LOW QUALITY PROTEIN: uncharacterized LOC105372280 homolog [K04347]
- ARRB1 (109569642): beta-arrestin-1 isoform X1 [K04439]
- ARRB2 (109573821): LOW QUALITY PROTEIN: beta-arrestin-2 [K04439]
- GNAO1 (109572786): guanine nucleotide-binding protein G(o) subunit alpha isoform X1 [K04534]
- GNB1 (109570386): guanine nucleotide-binding protein G(I)/G(S)/G(T) subunit beta-1 [K04536]
- GNB2 (109578415): guanine nucleotide-binding protein G(I)/G(S)/G(T) subunit beta-2 [K04537]
- GNB4 (109557856): guanine nucleotide-binding protein subunit beta-4 [K04538]
- GNB5 (109565125): guanine nucleotide-binding protein subunit beta-5 [K04539]
- GNG3 (109554309): guanine nucleotide-binding protein G(I)/G(S)/G(O) subunit gamma-3 [K04540]
- GNG4 (109553666): guanine nucleotide-binding protein G(I)/G(S)/G(O) subunit gamma-4 [K04541]
- GNG5 (109556134): guanine nucleotide-binding protein G(I)/G(S)/G(O) subunit gamma-5 [K04542]
- GNG7 (109561787): guanine nucleotide-binding protein G(I)/G(S)/G(O) subunit gamma-7 [K04543]
- GNG8 (109573005): guanine nucleotide-binding protein G(I)/G(S)/G(O) subunit gamma-8 [K04544]
- 109556958: guanine nucleotide-binding protein G(I)/G(S)/G(O) subunit gamma-11 [K04546]
- GNG11 (109558211): guanine nucleotide-binding protein G(I)/G(S)/G(O) subunit gamma-11 [K04546]
- GNG13 (109578787): guanine nucleotide-binding protein G(I)/G(S)/G(O) subunit gamma-13 [K04547]
- GNGT1 (109558062): guanine nucleotide-binding protein G(T) subunit gamma-T1 [K04548]
- GNGT2 (109574071): guanine nucleotide-binding protein G(I)/G(S)/G(O) subunit gamma-T2 [K04549]
- GABBR2 (109562526): gamma-aminobutyric acid type B receptor subunit 2 [K04615]
- GABBR1 (109577195): gamma-aminobutyric acid type B receptor subunit 1 [K04615]
- GNAI3 (109555970): guanine nucleotide-binding protein G(k) subunit alpha [K04630]
- GNAI1 (109557337): guanine nucleotide-binding protein G(i) subunit alpha-1 [K04630]
- GNAI2 (109576257): guanine nucleotide-binding protein G(i) subunit alpha-2 [K04630]
- 109567291: guanine nucleotide-binding protein G(s) subunit alpha isoforms XLas-like [K04632]
- 109567292: neuroendocrine secretory protein 55 [K04632]
- KCNJ3 (109567564): G protein-activated inward rectifier potassium channel 1 [K04997]
- KCNJ5 (109554202): G protein-activated inward rectifier potassium channel 4 [K04999]
- KCNJ6 (109564739): G protein-activated inward rectifier potassium channel 2 [K05000]
- KCNJ9 (109578735): G protein-activated inward rectifier potassium channel 3 [K05002]
- GABRA3 (109555492): gamma-aminobutyric acid receptor subunit alpha-3 [K05175]
- GABRA2 (109560437): gamma-aminobutyric acid receptor subunit alpha-2 isoform X1 [K05175]
- GABRA4 (109560440): gamma-aminobutyric acid receptor subunit alpha-4 isoform X1 [K05175]
- 109561115: gamma-aminobutyric acid receptor subunit alpha-1-like [K05175]
- GABRA6 (109561310): gamma-aminobutyric acid receptor subunit alpha-6 [K05175]
- GABRA1 (109562274): gamma-aminobutyric acid receptor subunit alpha-1 [K05175]
- GABRA5 (109575269): gamma-aminobutyric acid receptor subunit alpha-5 [K05175]
- GABRB1 (109560027): gamma-aminobutyric acid receptor subunit beta-1-like [K05181]
- GABRB2 (109562272): gamma-aminobutyric acid receptor subunit beta-2 [K05181]
- GABRB3 (109575755): gamma-aminobutyric acid receptor subunit beta-3 [K05181]
- GABRD (109570239): gamma-aminobutyric acid receptor subunit delta [K05184]
- GABRE (109555489): gamma-aminobutyric acid receptor subunit epsilon [K05185]
- GABRG1 (109560148): gamma-aminobutyric acid receptor subunit gamma-1 [K05186]
- GABRG2 (109561311): gamma-aminobutyric acid receptor subunit gamma-2 isoform X1 [K05186]
- GABRG3 (109575123): LOW QUALITY PROTEIN: gamma-aminobutyric acid receptor subunit gamma-3-like [K05186]
- GABRP (109574749): gamma-aminobutyric acid receptor subunit pi [K05189]
- GABRR3 (109563908): gamma-aminobutyric acid receptor subunit rho-3 [K05190]
- GABRR1 (109563914): gamma-aminobutyric acid receptor subunit rho-1 [K05190]
- GABRR2 (109563915): gamma-aminobutyric acid receptor subunit rho-2 [K05190]
- GABRQ (109555022): gamma-aminobutyric acid receptor subunit theta [K05192]
- GNB3 (109558919): guanine nucleotide-binding protein G(I)/G(S)/G(T) subunit beta-3 isoform X1 [K07825]
- ADCY1 (109557525): adenylate cyclase type 1 [K08041; EC 4.6.1.1]
- ADCY2 (109574822): adenylate cyclase type 2 [K08042; EC 4.6.1.1]
- ADCY3 (109566330): adenylate cyclase type 3 [K08043; EC 4.6.1.1]
- ADCY4 (109564199): adenylate cyclase type 4 [K08044; EC 4.6.1.1]
- ADCY5 (109555842): adenylate cyclase type 5 [K08045; EC 4.6.1.1]
- ADCY6 (109559159): adenylate cyclase type 6 isoform X1 [K08046; EC 4.6.1.1]
- ADCY7 (109572478): adenylate cyclase type 7 isoform X1 [K08047; EC 4.6.1.1]
- ADCY8 (109568647): adenylate cyclase type 8 isoform X1 [K08048; EC 4.6.1.1]
- ADCY9 (109578364): adenylate cyclase type 9 isoform X1 [K08049; EC 4.6.1.1]
- GRK5 (109553055): G protein-coupled receptor kinase 5 [K08291; EC 2.7.11.16]
- GRK4 (109560743): G protein-coupled receptor kinase 4 isoform X1 [K08291; EC 2.7.11.16]
- GRK6 (109561904): G protein-coupled receptor kinase 6 isoform X1 [K08291; EC 2.7.11.16]
- PDE4B (109556192): cAMP-specific 3',5'-cyclic phosphodiesterase 4B [K13293; EC 3.1.4.53]
- PDE4C (109561414): cAMP-specific 3',5'-cyclic phosphodiesterase 4C isoform X1 [K13293; EC 3.1.4.53]
- PDE4A (109561589): cAMP-specific 3',5'-cyclic phosphodiesterase 4A isoform X1 [K13293; EC 3.1.4.53]
- PDE4D (109574792): cAMP-specific 3',5'-cyclic phosphodiesterase 4D isoform X1 [K13293; EC 3.1.4.53]
- PDE3B (109569608): cGMP-inhibited 3',5'-cyclic phosphodiesterase B [K13296; EC 3.1.4.17]
- PDE11A (109566107): dual 3',5'-cyclic-AMP and -GMP phosphodiesterase 11A isoform X1 [K13298; EC 3.1.4.17, 3.1.4.35]
- PDE1C (109557469): calcium/calmodulin-dependent 3',5'-cyclic nucleotide phosphodiesterase 1C isoform X1 [K13755; EC 3.1.4.17]
- PDE1B (109559000): calcium/calmodulin-dependent 3',5'-cyclic nucleotide phosphodiesterase 1B isoform X1 [K13755; EC 3.1.4.17]
- PDE1A (109565817): calcium/calmodulin-dependent 3',5'-cyclic nucleotide phosphodiesterase 1A isoform X1 [K13755; EC 3.1.4.17]
- PDE2A (109569677): cGMP-dependent 3',5'-cyclic phosphodiesterase isoform X1 [K18283; EC 3.1.4.17]
- PDE7B (109563975): cAMP-specific 3',5'-cyclic phosphodiesterase 7B isoform X1 [K18436; EC 3.1.4.53]
- PDE7A (109568440): high affinity cAMP-specific 3',5'-cyclic phosphodiesterase 7A isoform X1 [K18436; EC 3.1.4.53]
- PDE8B (109564655): high affinity cAMP-specific and IBMX-insensitive 3',5'-cyclic phosphodiesterase 8B isoform X1 [K18437; EC 3.1.4.53]
- PDE8A (109575441): high affinity cAMP-specific and IBMX-insensitive 3',5'-cyclic phosphodiesterase 8A [K18437; EC 3.1.4.53]
- PDE10A (109564109): cAMP and cAMP-inhibited cGMP 3',5'-cyclic phosphodiesterase 10A [K18438; EC 3.1.4.17, 3.1.4.35]
- PDE3A (109559606): cGMP-inhibited 3',5'-cyclic phosphodiesterase A isoform X1 [K19021; EC 3.1.4.17]
- PRKCB (109578560): protein kinase C beta type isoform X1 [K19662; EC 2.7.11.13]
- PRKCG (109572998): protein kinase C gamma type [K19663; EC 2.7.11.13]
